Pentose and glucuronate interconversions in Francisella salina
Subsystem of KBase model GCF_000219045.1, a genome-scale metabolic model of Francisella salina. It holds 5 reactions and 4 genes.
The model file names no subsystems; reactions are grouped by the subsystem or pathway that their identifiers have in BiGG, VMH, KEGG or MetaCyc, so a group may be only a fragment of its pathway.

1. UTP:alpha-D-glucose-1-phosphate uridylyltransferase, EC 2.7.7.9
   UTP + Glucose-1-phosphate <=> PPi + UDP-glucose  (cytosol)
   Genes: F7308_RS07550

2. D-Galacturonate aldose-ketose-isomerase, EC 5.3.1.12
   D-Galacturonate <=> D-Tagaturonate  (cytosol)
   Genes: F7308_RS06965

3. D-Mannonate:NAD+ 5-oxidoreductase, EC 1.1.1.57
   NAD + D-Mannonate <=> NADH + H+ + D-Fructuronate  (cytosol)
   Genes: F7308_RS06945

4. D-glucuronate aldose-ketose-isomerase, EC 5.3.1.12
   Glucuronate <=> D-Fructuronate  (cytosol)
   Genes: F7308_RS06965

5. D-mannonate hydro-lyase, EC 4.2.1.8
   D-Mannonate => H2O + 2-keto-3-deoxygluconate  (cytosol)
   Genes: F7308_RS06950

Genes: F7308_RS07550, F7308_RS06965, F7308_RS06945, F7308_RS06950